A KEGG organism pathway
Organism: Sellimonas caecigallum (Prokaryotes > Bacteria > Clostridia > Sellimonas)
Projected from a reference pathway through KEGG orthologs, so not all of it need apply to this organism.
Only part of this genome's gene assignments is listed here.

[Reaction sequence 1 (genes listed for only part of it)]
1. alpha-D-Glucose => alpha-D-Glucose 6-phosphate. ATP + alpha-D-Glucose <=> ADP + alpha-D-Glucose 6-phosphate (R01786, EC 2.7.1.2). Catalysed by glucokinase: ACI3DM_09685.
2. alpha-D-Glucose 6-phosphate <=> D-Fructose 6-phosphate (R13199, EC 5.3.1.9). Catalysed by glucose-6-phosphate isomerase: ACI3DM_06790.
3. D-Fructose 6-phosphate => D-Fructose 1,6-bisphosphate. ATP + D-Fructose 6-phosphate <=> ADP + D-Fructose 1,6-bisphosphate (R00756, EC 2.7.1.11). Catalysed by 6-phosphofructokinase 1: pfkA (ACI3DM_04000); ATP-dependent phosphofructokinase / diphosphate-dependent phosphofructokinase: ACI3DM_05435, ACI3DM_08645, ACI3DM_08690.
4. D-Fructose 1,6-bisphosphate <=> Glycerone phosphate + D-Glyceraldehyde 3-phosphate (R01068, EC 4.1.2.13). Catalysed by fructose-bisphosphate aldolase, class II: fba (ACI3DM_03910), ACI3DM_04190.
5. Glycerone phosphate <=> D-Glyceraldehyde 3-phosphate. D-Glyceraldehyde 3-phosphate <=> Glycerone phosphate (R01015, EC 5.3.1.1). Catalysed by triosephosphate isomerase (TIM): tpiA (ACI3DM_11445).
6. D-Glyceraldehyde 3-phosphate <=> 3-Phospho-D-glyceroyl phosphate. D-Glyceraldehyde 3-phosphate + Orthophosphate + NAD+ <=> 3-Phospho-D-glyceroyl phosphate + NADH + H+ (R01061, EC 1.2.1.12). Catalysed by glyceraldehyde 3-phosphate dehydrogenase (phosphorylating): gap (ACI3DM_11435).
7. 3-Phospho-D-glyceroyl phosphate <=> 3-Phospho-D-glycerate. Reaction R01512.
8. 3-Phospho-D-glycerate <=> 2-Phospho-D-glycerate. 2-Phospho-D-glycerate <=> 3-Phospho-D-glycerate (R01518, EC 5.4.2.12). Catalysed by 2,3-bisphosphoglycerate-independent phosphoglycerate mutase: gpmI (ACI3DM_11455).
9. 2-Phospho-D-glycerate <=> Phosphoenolpyruvate. 2-Phospho-D-glycerate <=> Phosphoenolpyruvate + H2O (R00658, EC 4.2.1.11). Catalysed by enolase 1/2/3: eno (ACI3DM_09330).
10. Phosphoenolpyruvate => Pyruvate. ATP + Pyruvate <=> ADP + Phosphoenolpyruvate (R00200, EC 2.7.1.40). Catalysed by pyruvate kinase: pyk (ACI3DM_11515).

[Further reactions]
* Oxaloacetate => Phosphoenolpyruvate. ATP + Oxaloacetate <=> ADP + Phosphoenolpyruvate + CO2 (R00341, EC 4.1.1.49). Catalysed by phosphoenolpyruvate carboxykinase (ATP): pckA (ACI3DM_00545).
* Pyruvate <=> Acetyl-CoA. 2 Reduced ferredoxin + Acetyl-CoA + CO2 + 2 H+ <=> 2 Oxidized ferredoxin + Pyruvate + CoA (R01196, EC 1.2.7.1). Catalysed by pyruvate-ferredoxin/flavodoxin oxidoreductase: nifJ (ACI3DM_02605).
* beta-D-Glucose => beta-D-Glucose 6-phosphate. ATP + beta-D-Glucose <=> ADP + beta-D-Glucose 6-phosphate (R01600, EC 2.7.1.2). Catalysed by glucokinase: ACI3DM_09685.
* alpha-D-Glucose 6-phosphate <=> beta-D-Glucose 6-phosphate (R02739, EC 5.3.1.9). Catalysed by glucose-6-phosphate isomerase: ACI3DM_06790.
* alpha-D-Glucose 6-phosphate <=> beta-D-Fructose 6-phosphate (R02740, EC 5.3.1.9). Catalysed by glucose-6-phosphate isomerase: ACI3DM_06790.
* D-Fructose 6-phosphate <=> D-Fructose 1,6-bisphosphate. Diphosphate + D-Fructose 6-phosphate <=> Orthophosphate + D-Fructose 1,6-bisphosphate (R00764, EC 2.7.1.90). Catalysed by ATP-dependent phosphofructokinase / diphosphate-dependent phosphofructokinase: ACI3DM_05435, ACI3DM_08645, ACI3DM_08690.
* Pyruvate <=> Phosphoenolpyruvate. ATP + Pyruvate + Orthophosphate <=> AMP + Phosphoenolpyruvate + Diphosphate (R00206, EC 2.7.9.1). Catalysed by pyruvate, orthophosphate dikinase: ppdK (ACI3DM_02470).
* Ethanol <=> Acetaldehyde. Ethanol + NAD+ <=> Acetaldehyde + NADH + H+ (R00754, EC 1.1.1.1). Catalysed by acetaldehyde dehydrogenase / alcohol dehydrogenase: adhE (ACI3DM_08250).
* D-Glucose 1-phosphate <=> alpha-D-Glucose 6-phosphate (R00959, EC 5.4.2.2). Catalysed by phosphoglucomutase: ACI3DM_05540.
* D-Glucose => alpha-D-Glucose 6-phosphate. Protein N(pi)-phospho-L-histidine + D-Glucose <=> Protein histidine + alpha-D-Glucose 6-phosphate (R02738, EC 2.7.1.199). Catalysed by glucose PTS system EIICBA or EIICB component: ACI3DM_10110.

This pathway is Glycolysis / Gluconeogenesis - Sellimonas caecigallum.
KEGG pathway scag00010
Class: Metabolism > Carbohydrate metabolism

[Modules complete in this genome]
* Glycolysis, core module involving three-carbon compounds (M00002)
* Glycolysis (Embden-Meyerhof pathway), glucose => pyruvate (M00001)
* Pyruvate oxidation, pyruvate => acetyl-CoA (M00307)
